ADP-L-glycero-beta-D-manno-heptose biosynthesis in Marinicauda pacifica

Class: Nucleotide-sugar biosynthesis. Proteins placed by automatic annotation (unreviewed entries).

Sub-pathway: ADP-L-glycero-beta-D-manno-heptose from D-glycero-beta-D-manno-heptose 7-phosphate
Step 1 of 4: D-glycero-beta-D-manno-heptose-7-phosphate kinase (EC 2.7.1.167); D-glycero-beta-D-manno-heptose 1-phosphate adenylyltransferase (EC 2.7.7.70). Genes: rfaE2 (E5162_04450, A0A4S2HFD5)
  D-glycero-beta-D-manno-heptose 7-phosphate + ATP = D-glycero-beta-D-manno-heptose 1,7-bisphosphate + ADP + H(+) [RHEA:27473]
  D-glycero-beta-D-manno-heptose 1-phosphate + ATP + H(+) = ADP-D-glycero-beta-D-manno-heptose + diphosphate [RHEA:27465]
